Protoheme biosynthesis in Electrophorus electricus

Class: Porphyrin-containing compound metabolism. Proteins placed by automatic annotation (unreviewed entries).

Sub-pathway: protoheme from protoporphyrin-IX
Step 1 of 1: protoporphyrin ferrochelatase (EC 4.98.1.1). Genes: FECH (A0A4W4G8E8)
  heme b + 2 H(+) = protoporphyrin IX + Fe(2+) [RHEA:22584]
